Organism: Homo sapiens
Category: Metabolite Pathway / Metabolic

Summary
Argininic acid is an uremic toxin produced in people with hyperargininemia. Hyperargininemia is an inborn problem in the urea cycle caused by a deficiency in liver arginase. Glutamine is consumed through food and taken into the blood through the intestines. It is transported to the liver where it is transported in via an amino acid transport. Glutamine is then transported into the mitochondria by the transporter glutamate antiporter SLC25A12, mitochondrial. In the mitochondria it is catalyzed by Glutaminase liver isoform, mitochondrial into glutamic acid. Glutamic acid is carboxylated into 1-Pyrroline-5-carboxylic acid by the enzyme Delta-1-pyrroline-5-carboxylate synthase. 1-Pyrroline-5-carboxylic acid with glutaric acid synthesize Oxoglutaric acid and ornithine with the enzyme Ornithine aminotransferase, mitochondrial. Ornithine and Carbamoyl phosphate are catalyzed by the enzyme ornithine carbamoyltransferase, mitochondrial to synthesize citrulline. Citrulline is transported out of the mitochondria into the cytosol by a mitochondrial transporter. Arginnosuccinate is synthesized from citrulline and aspartic acid by the enzyme argininosuccinate synthase. That is catalyzed by argininosuccinate lyase to produce arginine and fumaric acid. In a healthy individual arginine would then continue in the urea cycle to synthesize urea and ornithine, however, due to the deficiency in arginase, arginine is accumulates in the liver, causing hyperargininemia. This accumulation causes arginine to instead be converted into α-keto-δ-guanidinovaleric acid by transamination. α-Keto-δ-guanidinovaleric acid is then hydrogenated to form argininic acid. Due to the accumulation of arginine, argininic acid is present in high concentrations. Argininic acid is a uremic toxin that is toxic to the nervous system, and it causes various neurlogical disorders such as variable degree of mental retardation, epilepsy and progressive spasticity.

Proteins
Canalicular multispecific organic anion transporter 2 (ABCC3, O15438); Solute carrier family 22 member 5 (SLC22A5, O76082); Mitochondrial carnitine/acylcarnitine carrier protein CACL (SLC25A29, Q8N8R3); Neutral amino acid transporter A (SLC1A4, P43007); Calcium-binding mitochondrial carrier protein Aralar1 (SLC25A12, O75746); Multidrug resistance-associated protein 4 (ABCC4, O15439); Mitochondrial ornithine transporter 1 (SLC25A15, Q9Y619); Delta-1-pyrroline-5-carboxylate synthase (ALDH18A1, P54886); Glutaminase liver isoform, mitochondrial (GLS2, Q9UI32); Ornithine aminotransferase, mitochondrial (OAT, P04181); Ornithine carbamoyltransferase, mitochondrial (OTC, P00480); Argininosuccinate synthase (ASS1, P00966); Argininosuccinate lyase (ASL, P04424); D-amino-acid oxidase (DAO, P14920)

Compounds and other labels in the diagram
1-Pyrroline-5-carboxylic acid; 2-Oxoarginine; Adenosine monophosphate; Adenosine triphosphate; Ammonia; Argininic acid; Argininosuccinic acid; Calcium; Carbamoyl phosphate; Citrulline; FAD; Fumaric acid; Glutaric acid; Hydrogen Ion; L-Arginine; L-Aspartic acid; L-Glutamic acid; L-Glutamine; NADP; NADPH; Ornithine; Oxoglutaric acid; Phosphate; Pyridoxal 5'-phosphate; Pyrophosphate; Water

Reactions among these elements
1. L-Glutamine + Water => L-Glutamic acid + Ammonia; catalyst: Glutaminase liver isoform, mitochondrial (GLS2)
2. Adenosine triphosphate + Citrulline + L-Aspartic acid => Adenosine monophosphate + Pyrophosphate + Argininosuccinic acid; catalyst: Argininosuccinate synthase (ASS1), argininosuccinate synthase
3. 2 Argininosuccinic acid => Fumaric acid + L-Arginine; catalyst: Argininosuccinate lyase (ASL), argininosuccinate lyase
4. L-Arginine + Water => Ornithine + Urea; catalyst: arginase, Arginase, mitochondrial, Arginase
5. Carbamoyl phosphate + Ornithine => Phosphate + Citrulline; catalyst: Ornithine carbamoyltransferase, mitochondrial (OTC)

References
PMID 26002808, PMID 12615083, PMID 22626821, PMID 31510000, PMID 8761662, PMID 10037775, PMID 14702039, PMID 10620514, PMID 12444921, PMID 3456579, PMID 3816496, PMID 2507357

Pathway: Metabolsim and Physiological Effects of Argininic acid (SMP0125504, PW127060)